One subsystem of AGORA2 Aeromonas hydrophila RB AH, a genome-scale metabolic model of Aeromonas hydrophila RB AH, version 2.01: 13 reactions and 6 genes.

1. adenosylcobinamide-phosphate synthase, EC 6.3.1.10
   adenosyl-cobyric acid + 1-Aminopropan-2-ol + ATP -> Adenosyl cobinamide + ADP + proton + hydrogenphosphate  (cytosol)
   Genes: Aeromonas_hydrophila_RB_AH__.RAST.CDS.964

2. Adenosyl cobinamide kinase (GTP), EC 2.7.1.156
   Adenosyl cobinamide + GTP -> Adenosyl cobinamide phosphate + GDP + proton  (cytosol)

3. Adenosyl cobinamide phosphate guanyltransferase, EC 2.7.1.156
   Adenosyl cobinamide phosphate + GTP + proton -> Adenosine-GDP-cobinamide + Diphosphate  (cytosol)

4. Adenosylcobalamin 5-phosphate synthase, EC 3.1.3.73
   Adenosine-GDP-cobinamide + N1-(alpha-D-ribosyl)-5,6-dimethylbenzimidazole -> Adenosylcobalamin + GMP + proton  (cytosol)

5. Cobinamide adenyltransferase, EC 2.5.1.17
   ATP + Cobinamide + proton <-> Adenosyl cobinamide + triphosphate(5-)  (cytosol)

6. adenosylcobinamide-phosphate synthase, EC 6.3.1.10
   adenosyl-cobyric acid + D-1-Aminopropan-2-ol O-phosphate + ATP -> Adenosyl cobinamide phosphate + ADP + proton + hydrogenphosphate  (cytosol)
   Genes: Aeromonas_hydrophila_RB_AH__.RAST.CDS.964

7. Oxygen Independent coproporphyrinogen-III oxidase, EC 1.3.99.22
   2 S-Adenosyl-L-methionine + Coproporphyrinogen III -> 2 Carbon dioxide + 2 5-Deoxyadenosine + 2 L-methionine + Protoporphyrinogen IX  (cytosol)
   Genes: Aeromonas_hydrophila_RB_AH__.RAST.CDS.4273

8. protoporphyrinogen oxidase (anaerobic), EC 1.3.3.4
   3 Fumarate + Protoporphyrinogen IX -> Protoporphyrin + 3 Succinate  (cytosol)
   Genes: Aeromonas_hydrophila_RB_AH__.RAST.CDS.4146

9. alpha-ribazole 5-phosphate phosphatase, EC 3.1.3.-
   N1-(5-Phospho-alpha-D-ribosyl)-5,6-dimethylbenzimidazole + Water -> hydrogenphosphate + N1-(alpha-D-ribosyl)-5,6-dimethylbenzimidazole  (cytosol)

10. S adenosyl L methionine uroporphyrinogen III C methyltransferase
   S-Adenosyl-L-methionine + Uroporphyrinogen III <-> S-Adenosyl-L-homocysteine + proton + Precorrin 1  (cytosol)
   Genes: Aeromonas_hydrophila_RB_AH__.RAST.CDS.128 or Aeromonas_hydrophila_RB_AH__.RAST.CDS.3857 or Aeromonas_hydrophila_RB_AH__.RAST.CDS.4829

11. S adenosyl L methionine precorrin 1 C methyltransferase
   S-Adenosyl-L-methionine + Precorrin 1 <-> S-Adenosyl-L-homocysteine + dihydrosirohydrochlorin  (cytosol)
   Genes: Aeromonas_hydrophila_RB_AH__.RAST.CDS.4829 or Aeromonas_hydrophila_RB_AH__.RAST.CDS.128 or Aeromonas_hydrophila_RB_AH__.RAST.CDS.3857

12. sirohydrochlorin dehydrogenase (NAD), EC 1.3.1.76, 2.1.1.107
   dihydrosirohydrochlorin + Nicotinamide adenine dinucleotide -> proton + Nicotinamide adenine dinucleotide - reduced + sirohydrochlorin  (cytosol)

13. sirohydrochlorin ferrochelatase, EC 2.1.1.107, 1.3.1.76, 4.99.1.4
   Fe2+ + sirohydrochlorin -> 3 proton + Siroheme  (cytosol)
   Genes: Aeromonas_hydrophila_RB_AH__.RAST.CDS.3857 or Aeromonas_hydrophila_RB_AH__.RAST.CDS.4829

Genes: Aeromonas_hydrophila_RB_AH__.RAST.CDS.964, Aeromonas_hydrophila_RB_AH__.RAST.CDS.4273, Aeromonas_hydrophila_RB_AH__.RAST.CDS.4829, Aeromonas_hydrophila_RB_AH__.RAST.CDS.128, Aeromonas_hydrophila_RB_AH__.RAST.CDS.3857, Aeromonas_hydrophila_RB_AH__.RAST.CDS.4146

Subsystem: Vitamin B12 metabolism